1-deoxy-D-xylulose 5-phosphate biosynthesis in Microbacterium saperdae

Class: Metabolic intermediate biosynthesis. Proteins placed by automatic annotation (unreviewed entries).

Sub-pathway: 1-deoxy-D-xylulose 5-phosphate from D-glyceraldehyde 3-phosphate and pyruvate
Step 1 of 1: 1-deoxy-D-xylulose-5-phosphate synthase (EC 2.2.1.7). Genes: dxs (FB560_1658, A0A543BME4)
  D-glyceraldehyde 3-phosphate + pyruvate + H(+) = 1-deoxy-D-xylulose 5-phosphate + CO2 [RHEA:12605]
